EMBL GEMs Pseudomonas lutea DSM 17257: Nucleotide Salvage Pathway
Organism: Pseudomonas lutea DSM 17257
83 reactions and 66 genes.
The model file names no subsystems; reactions are grouped by the subsystem or pathway that their identifiers have in BiGG, VMH, KEGG or MetaCyc, so a group may be only a fragment of its pathway.

1. Adenylate kinase, EC 2.7.4.3
   AMP + ATP <=> 2 ADP  (cytosol)
   Genes: WP_037012363.1

2. Adenylate cyclase, EC 4.6.1.1
   ATP => CAMP + Diphosphate  (cytosol)
   Genes: WP_037016582.1

3. 3',5'-cyclic-nucleotide phosphodiesterase, EC 3.1.4.53
   CAMP + H2O => AMP + H+  (cytosol)
   Genes: WP_037009953.1 or WP_037011435.1 or WP_037012898.1 or WP_052074987.1

4. AMP nucleosidase, EC 3.2.2.4
   AMP + H2O => Adenine + Alpha-D-Ribose 5-phosphate  (cytosol)
   Genes: WP_037018022.1

5. Adenine phosphoribosyltransferase, EC 2.4.2.8
   Adenine + 5-Phospho-alpha-D-ribose 1-diphosphate => AMP + Diphosphate  (cytosol)
   Genes: WP_037011413.1

6. Ap4A synthetase, EC 2.7.7
   2 ATP + H+ => P1,P4-Bis(5'-adenosyl) tetraphosphate + Diphosphate  (cytosol)

7. Ap4A hydrolase, EC 3.6.1.41
   P1,P4-Bis(5'-adenosyl) tetraphosphate + H2O => 2 ADP + 2 H+  (cytosol)
   Genes: WP_037019151.1

8. ATP amine hydrolysis (spontaneous), EC 3.5.4.18
   ATP + H+ + H2O => ITP + Ammonium  (cytosol)
   Genes: none (spontaneous)

9. Nucleoside-triphosphatase (ITP), EC 3.6.1.5
   H2O + ITP => H+ + IDP + Phosphate  (cytosol)
   Genes: WP_037015758.1

10. Nucleoside triphosphate pyrophosphorylase (itp), EC 3.6.1.8
   H2O + ITP => H+ + IMP + Diphosphate  (cytosol)
   Genes: WP_037019273.1

11. 5'-nucleotidase (IMP), EC 3.1.3.5
   H2O + IMP => Inosine + Phosphate  (cytosol)
   Genes: WP_037014196.1

12. Inosine hydrolase, EC 3.2.2.8
   H2O + Inosine => Hypoxanthine + D-Ribose  (cytosol)
   Genes: WP_037010879.1

13. Hypoxanthine dehydrogenase, EC 1.17.1.4
   H2O + Hypoxanthine + NAD+ => H+ + NADH + Xanthine  (cytosol)
   Genes: WP_037013607.1 or WP_037018424.1 or (WP_037013124.1 and WP_052075191.1)

14. Xanthine dehydrogenase, EC 1.17.1.4
   H2O + NAD+ + Xanthine => H+ + NADH + Urate  (cytosol)
   Genes: WP_037013607.1 or WP_037018424.1 or (WP_037013124.1 and WP_052075191.1)

15. Xanthine phosphoribosyltransferase, EC 2.4.2.8
   5-Phospho-alpha-D-ribose 1-diphosphate + Xanthine => Diphosphate + Xanthosine 5'-phosphate  (cytosol)
   Genes: WP_037016637.1

16. 5'-nucleotidase (XMP), EC 3.1.3.5
   H2O + Xanthosine 5'-phosphate => Phosphate + Xanthosine  (cytosol)
   Genes: WP_037014196.1

17. Xanthosine hydrolase, EC 3.2.2.1
   H2O + Xanthosine => D-Ribose + Xanthine  (cytosol)
   Genes: WP_037010879.1

18. Hypoxanthine phosphoribosyltransferase (Hypoxanthine), EC 2.4.2.8
   Hypoxanthine + 5-Phospho-alpha-D-ribose 1-diphosphate => IMP + Diphosphate  (cytosol)
   Genes: WP_037018287.1

19. Purine-nucleoside phosphorylase (Deoxyinosine), EC 2.4.2.4
   Deoxyinosine + Phosphate <=> 2-Deoxy-D-ribose 1-phosphate + Hypoxanthine  (cytosol)

20. Purine-nucleoside phosphorylase (Deoxyguanosine), EC 2.4.2.4
   Deoxyguanosine + Phosphate <=> 2-Deoxy-D-ribose 1-phosphate + Guanine  (cytosol)

21. Guanine deaminase, EC 3.5.4.3
   Guanine + H+ + H2O => Ammonium + Xanthine  (cytosol)
   Genes: WP_052075193.1

22. Guanine phosphoribosyltransferase, EC 2.4.2.8
   Guanine + 5-Phospho-alpha-D-ribose 1-diphosphate => GMP + Diphosphate  (cytosol)
   Genes: WP_037018287.1

23. Guanylate kinase (GMP:ATP), EC 2.7.4.8
   ATP + GMP <=> ADP + GDP  (cytosol)
   Genes: WP_037016705.1

24. 5'-nucleotidase (GMP), EC 3.1.3.5
   GMP + H2O => Guanosine + Phosphate  (cytosol)
   Genes: WP_037014196.1

25. Cytosine deaminase, EC 3.5.4.1
   Cytosine + H+ + H2O => Ammonium + Uracil  (cytosol)
   Genes: WP_037012150.1 or WP_037012459.1

26. Pyrimidine-nucleoside phosphorylase (uracil), EC 2.4.2.3
   Phosphate + Uridine <=> Alpha-D-Ribose 1-phosphate + Uracil  (cytosol)

27. Pyrimidine oxygenase
   H+ + NADH + O2 + Uracil => NAD+ + Ureidoacrylate peracid  (cytosol)

28. Peroxyureidoacrylate hydrolase, EC 3.5.1.110
   H2O + Ureidoacrylate peracid => Carbamate + H+ + Peroxyaminoacrylate  (cytosol)
   Genes: WP_037008934.1 or WP_037010493.1

29. Carbamate deaminase, EC 4.2.1.104
   Carbamate + 2 H+ => CO2 + Ammonium  (cytosol)
   Genes: none (spontaneous)

30. Peroxyaminoacrylate reductase
   NADH + Peroxyaminoacrylate => 3-Aminoacrylate + H2O + NAD+  (cytosol)
   Genes: WP_037016713.1

31. 3-aminoacrylate hydrolase, EC 3.5.1.-
   3-Aminoacrylate + H+ + H2O => Malonate semialdehyde + Ammonium  (cytosol)
   Genes: WP_037008937.1

32. Uracil phosphoribosyltransferase, EC 2.4.2.9
   5-Phospho-alpha-D-ribose 1-diphosphate + Uracil => Diphosphate + UMP  (cytosol)
   Genes: WP_037018285.1 or WP_037018864.1

33. 5'-nucleotidase (UMP), EC 3.1.3.5
   H2O + UMP => Phosphate + Uridine  (cytosol)
   Genes: WP_037014196.1 or WP_037016606.1

34. UMP kinase, EC 2.7.4.4
   ATP + UMP <=> ADP + UDP  (cytosol)
   Genes: WP_037011904.1 or WP_037014256.1

35. Cytidylate kinase (CMP), EC 2.7.4.25
   ATP + CMP <=> ADP + CDP  (cytosol)
   Genes: WP_037011904.1

36. Nucleoside-diphosphate kinase (ATP:CDP), EC 2.7.4.6
   ATP + CDP <=> ADP + CTP  (cytosol)
   Genes: WP_007916882.1

37. Nucleoside-triphosphatase (CTP), EC 3.6.1.5
   CTP + H2O => CDP + H+ + Phosphate  (cytosol)
   Genes: WP_037015758.1

38. Ribonucleoside-diphosphate reductase (CDP), EC 1.17.4.1
   CDP + Reduced thioredoxin => DCDP + H2O + Oxidized thioredoxin  (cytosol)
   Genes: WP_037010389.1 or WP_037016532.1 or (WP_037012112.1 and WP_037012114.1)

39. Cytidylate kinase (dCMP), EC 2.7.4.25
   ATP + DCMP <=> ADP + DCDP  (cytosol)
   Genes: WP_037011904.1

40. Nucleoside-diphosphate kinase (ATP:dCDP), EC 2.7.4.6
   ATP + DCDP <=> ADP + DCTP  (cytosol)
   Genes: WP_007916882.1

41. DCTP deaminase, EC 3.5.4.13
   DCTP + H+ + H2O => DUTP + Ammonium  (cytosol)
   Genes: WP_002554836.1

42. DUTP diphosphatase, EC 3.6.1.23
   DUTP + H2O => DUMP + H+ + Diphosphate  (cytosol)
   Genes: WP_037016677.1

43. 5'-nucleotidase (dUMP), EC 3.1.3.89
   DUMP + H2O => Deoxyuridine + Phosphate  (cytosol)
   Genes: WP_037016606.1

44. Deoxyuridine kinase (ATP:Deoxyuridine), EC 2.7.1.21
   ATP + Deoxyuridine => ADP + DUMP + H+  (cytosol)

45. Thymidylate synthase, EC 2.1.1.45
   DUMP + 5,10-Methylenetetrahydrofolate => 7,8-Dihydrofolate + DTMP  (cytosol)
   Genes: WP_037009943.1 or WP_037016160.1

46. DTMP kinase, EC 2.7.4.9
   ATP + DTMP <=> ADP + DTDP  (cytosol)
   Genes: WP_037011756.1

47. Nucleoside-diphosphate kinase (ATP:dTDP), EC 2.7.4.6
   ATP + DTDP <=> ADP + DTTP  (cytosol)
   Genes: WP_007916882.1

48. Nucleoside triphosphate pyrophosphorylase (dttp), EC 3.6.1.19
   DTTP + H2O => DTMP + H+ + Diphosphate  (cytosol)
   Genes: WP_037011994.1

49. 5'-nucleotidase (dTMP), EC 3.1.3.89
   DTMP + H2O => Phosphate + Thymidine  (cytosol)
   Genes: WP_037014196.1 or WP_037016606.1

50. Thymidine kinase (ATP:thymidine), EC 2.7.1.21
   ATP + Thymidine => ADP + DTMP + H+  (cytosol)

51. Nucleoside-diphosphate kinase (ATP:dUDP), EC 2.7.4.6
   ATP + DUDP <=> ADP + DUTP  (cytosol)
   Genes: WP_007916882.1

52. Nucleoside triphosphate pyrophosphorylase (dctp), EC 3.6.1.65
   DCTP + H2O => DCMP + H+ + Diphosphate  (cytosol)
   Genes: WP_037009808.1 or WP_037011994.1 or WP_037012334.1

53. 5'-nucleotidase (dCMP), EC 3.1.3.89
   DCMP + H2O => Deoxycytidine + Phosphate  (cytosol)
   Genes: WP_037014196.1

54. Nucleoside triphosphate pyrophosphorylase (ctp), EC 3.6.1.8
   CTP + H2O => CMP + H+ + Diphosphate  (cytosol)
   Genes: WP_037009808.1 or WP_037011994.1 or WP_037012334.1

55. Diguanylate cyclase
   2 GTP => 2 Diphosphate + Cyclic diguanosine monophosphate  (cytosol)
   Genes: WP_037010016.1 or WP_037010024.1 or WP_037010225.1 or WP_037010476.1 or WP_037012317.1 or WP_037014598.1 or WP_037014679.1 or WP_037015103.1 or WP_037015519.1 or WP_037018674.1 or WP_037019081.1 or WP_052074964.1 or WP_052075219.1 or WP_052075298.1 or WP_052075338.1 or WP_081955457.1

56. GTP amine hydrolysis (spontaneous)
   GTP + H+ + H2O => Ammonium + XTP  (cytosol)
   Genes: none (spontaneous)

57. Nucleoside triphosphate pyrophosphorylase (xtp), EC 3.6.1.66
   H2O + XTP => H+ + Diphosphate + Xanthosine 5'-phosphate  (cytosol)
   Genes: WP_037019273.1

58. Linear diguanylate phosphodiesterase
   H2O + 5-Phosphoguanylyl(3->5)guanosine => 2 GMP + H+  (cytosol)

59. Nucleoside-diphosphate kinase (ATP:GDP), EC 2.7.4.6
   ATP + GDP <=> ADP + GTP  (cytosol)
   Genes: WP_007916882.1

60. Nucleoside-diphosphate kinase (ATP:UDP), EC 2.7.4.6
   ATP + UDP <=> ADP + UTP  (cytosol)
   Genes: WP_007916882.1

61. Nucleoside triphosphate pyrophosphorylase (utp), EC 3.6.1.8
   H2O + UTP => H+ + Diphosphate + UMP  (cytosol)
   Genes: WP_037011994.1

62. Nicotinate-nucleotide adenylyltransferase, EC 2.7.7.18
   ATP + H+ + Nicotinate D-ribonucleotide <=> Deamino-NAD+ + Diphosphate  (cytosol)
   Genes: WP_037018525.1

63. 5'-nucleotidase (CMP), EC 3.1.3.91
   CMP + H2O => Cytidine + Phosphate  (cytosol)
   Genes: WP_037014196.1

64. Cytidine kinase (GTP), EC 2.7.1.48
   Cytidine + GTP => CMP + GDP + H+  (cytosol)

65. 5'-nucleotidase (AMP), EC 3.1.3.5
   AMP + H2O => Adenosine + Phosphate  (cytosol)
   Genes: WP_037014196.1

66. Adenosine deaminase, EC 3.5.4.4
   Adenosine + H+ + H2O => Inosine + Ammonium  (cytosol)
   Genes: WP_037018482.1

67. Nucleoside-triphosphatase (GTP), EC 3.6.5.6
   GTP + H2O => GDP + H+ + Phosphate  (cytosol)
   Genes: WP_037015758.1

68. Nucleoside triphosphate pyrophosphorylase (gtp), EC 3.6.1.8
   GTP + H2O => GMP + H+ + Diphosphate  (cytosol)
   Genes: WP_037011994.1 or WP_037014664.1

69. Nucleoside triphosphate pyrophosphorylase (atp), EC 3.6.1.8
   ATP + H2O => AMP + H+ + Diphosphate  (cytosol)
   Genes: WP_037011994.1

70. Ribonucleoside-diphosphate reductase (ADP), EC 1.17.4.1
   ADP + Reduced thioredoxin => DADP + H2O + Oxidized thioredoxin  (cytosol)
   Genes: WP_037010389.1 or WP_037016532.1 or (WP_037012112.1 and WP_037012114.1)

71. Deoxyadenylate kinase, EC 2.7.4.3
   ATP + DAMP <=> ADP + DADP  (cytosol)
   Genes: WP_037012363.1 or WP_037019141.1

72. Nucleoside-diphosphate kinase (ATP:dADP), EC 2.7.4.6
   ATP + DADP <=> ADP + DATP  (cytosol)
   Genes: WP_007916882.1

73. Nucleoside triphosphate pyrophosphorylase (datp), EC 3.6.1.19
   DATP + H2O => DAMP + H+ + Diphosphate  (cytosol)
   Genes: WP_037011994.1

74. 5'-nucleotidase (dAMP), EC 3.1.3.89
   DAMP + H2O => Deoxyadenosine + Phosphate  (cytosol)
   Genes: WP_037014196.1

75. Deoxyadenosine deaminase, EC 3.5.4.4
   Deoxyadenosine + H+ + H2O => Deoxyinosine + Ammonium  (cytosol)
   Genes: WP_037018482.1

76. Ribonucleoside-diphosphate reductase (GDP), EC 1.17.4.1
   GDP + Reduced thioredoxin => DGDP + H2O + Oxidized thioredoxin  (cytosol)
   Genes: WP_037010389.1 or WP_037016532.1 or (WP_037012112.1 and WP_037012114.1)

77. Deoxyguanylate kinase (dGMP:ATP), EC 2.7.4.8
   ATP + DGMP <=> ADP + DGDP  (cytosol)
   Genes: WP_037016705.1

78. Nucleoside-diphosphate kinase (ATP:dGDP), EC 2.7.4.6
   ATP + DGDP <=> ADP + DGTP  (cytosol)
   Genes: WP_007916882.1

79. Nucleoside triphosphate pyrophosphorylase (dgtp), EC 3.6.1.19
   DGTP + H2O => DGMP + H+ + Diphosphate  (cytosol)
   Genes: WP_037011994.1 or WP_037014664.1

80. 5'-nucleotidase (dGMP), EC 3.1.3.89
   DGMP + H2O => Deoxyguanosine + Phosphate  (cytosol)
   Genes: WP_037014196.1

81. Nucleoside triphosphate tripolyhydrolase, EC 3.1.5.1
   DGTP + H2O => Deoxyguanosine + Inorganic triphosphate  (cytosol)
   Genes: WP_037010936.1

82. Ribonucleoside-diphosphate reductase (UDP), EC 1.17.4.1
   Reduced thioredoxin + UDP => DUDP + H2O + Oxidized thioredoxin  (cytosol)
   Genes: WP_037010389.1 or WP_037016532.1 or (WP_037012112.1 and WP_037012114.1)

83. Ribonucleoside-triphosphate reductase (ATP) (flavodoxin)
   ATP + Flavodoxin (reduced) - obsolete => DATP + H2O + Flavodoxin (oxidized) - obsolete  (cytosol)

Genes: WP_037008937.1, WP_037018482.1, WP_037012363.1, WP_037016582.1, WP_037011413.1, WP_037018022.1, WP_037019151.1, WP_037012150.1, WP_037012459.1, WP_037011904.1, WP_037019141.1, WP_002554836.1, WP_037016705.1, WP_037010016.1, WP_037010024.1, WP_037010225.1, WP_037010476.1, WP_037012317.1, WP_037014598.1, WP_037014679.1, WP_037015103.1, WP_037015519.1, WP_037018674.1, WP_037019081.1, WP_052074964.1, WP_052075219.1, WP_052075298.1, WP_052075338.1, WP_081955457.1, WP_037011756.1, WP_037016677.1, WP_052075193.1, WP_037018287.1, WP_037013607.1, WP_037018424.1, WP_037013124.1, WP_052075191.1, WP_037010879.1, WP_007916882.1, WP_037018525.1, WP_037016606.1, WP_037014196.1, WP_037015758.1, WP_037011994.1, WP_037014664.1, WP_037019273.1, WP_037009808.1, WP_037012334.1, WP_037010936.1, WP_037009953.1, WP_037011435.1, WP_037012898.1, WP_052074987.1, WP_037016713.1, WP_037010389.1, WP_037016532.1, WP_037012112.1, WP_037012114.1, WP_037009943.1, WP_037016160.1, WP_037014256.1, WP_037018285.1, WP_037018864.1, WP_037008934.1, WP_037010493.1, WP_037016637.1